Organism: Halobacillus litoralis. Proteins placed by automatic annotation (unreviewed entries).

Sub-pathway: 2-hydroxy-3-oxobutyl phosphate from D-ribulose 5-phosphate
Step 1 of 1: 3,4-dihydroxy-2-butanone-4-phosphate synthase (EC 4.1.99.12); GTP cyclohydrolase II (EC 3.5.4.25). Genes: ribBA (HLI_14085, A0A410MEW5), ribBA (GLV98_08770, A0A845EED3)
  D-ribulose 5-phosphate = (2S)-2-hydroxy-3-oxobutyl phosphate + formate + H(+) [RHEA:18457]
  GTP + 4 H2O = 2,5-diamino-6-hydroxy-4-(5-phosphoribosylamino)-pyrimidine + formate + 2 phosphate + 3 H(+) [RHEA:23704]

Sub-pathway: 5-amino-6-(D-ribitylamino)uracil from GTP
Step 1 of 4: GTP cyclohydrolase II (EC 3.5.4.25). Genes: HLI_20980 (A0A410MJ25)
  GTP + 4 H2O = 2,5-diamino-6-hydroxy-4-(5-phosphoribosylamino)-pyrimidine + formate + 2 phosphate + 3 H(+) [RHEA:23704]
Step 2 of 4: diaminohydroxyphosphoribosylaminopyrimidine deaminase (EC 3.5.4.26); 5-amino-6-(5-phosphoribosylamino)uracil reductase (EC 1.1.1.193). Genes: ribD (HLI_14075, A0A410MIU8), ribD (GLV98_08780, A0A845E2V0)
  2,5-diamino-6-hydroxy-4-(5-phosphoribosylamino)-pyrimidine + H2O + H(+) = 5-amino-6-(5-phospho-D-ribosylamino)uracil + NH4(+) [RHEA:21868]
  5-amino-6-(5-phospho-D-ribitylamino)uracil + NADP(+) = 5-amino-6-(5-phospho-D-ribosylamino)uracil + NADPH + H(+) [RHEA:17845]

Sub-pathway: riboflavin from 2-hydroxy-3-oxobutyl phosphate and 5-amino-6-(D-ribitylamino)uracil
Step 1 of 2: 6,7-dimethyl-8-ribityllumazine synthase (EC 2.5.1.78). Genes: ribH (HLI_14090, A0A410MES0), ribH (GLV98_08765, A0A845E1H1)
  (2S)-2-hydroxy-3-oxobutyl phosphate + 5-amino-6-(D-ribitylamino)uracil = 6,7-dimethyl-8-(1-D-ribityl)lumazine + phosphate + 2 H2O + H(+) [RHEA:26152]

Pathway: riboflavin biosynthesis (cofactor biosynthesis) in Halobacillus litoralis.
